# Lysine biosynthesis - Lentilactobacillus hilgardii
KEGG pathway lhil00300
Organism: Lentilactobacillus hilgardii (Prokaryotes > Bacteria > Bacilli > Lentilactobacillus)
Derived from the reference map by orthology, which does not show that the pathway is active here.
Class: Metabolism > Amino acid metabolism

Lysine biosynthesis, acetyl-DAP pathway, aspartate => lysine (module M00525, complete in this genome):
1) L-Aspartate => 4-Phospho-L-aspartate. ATP + L-Aspartate <=> ADP + 4-Phospho-L-aspartate (R00480, EC 2.7.2.4). Catalysed by aspartate kinase: yclM_1 (G8J22_02279), yclM_2 (G8J22_02737).
2) 4-Phospho-L-aspartate => L-Aspartate 4-semialdehyde. L-Aspartate 4-semialdehyde + Orthophosphate + NADP+ <=> 4-Phospho-L-aspartate + NADPH + H+ (R02291, EC 1.2.1.11). Catalysed by aspartate-semialdehyde dehydrogenase: asd (G8J22_02272).
3) L-Aspartate 4-semialdehyde => (2S,4S)-4-Hydroxy-2,3,4,5-tetrahydrodipicolinate. L-Aspartate 4-semialdehyde + Pyruvate <=> (2S,4S)-4-Hydroxy-2,3,4,5-tetrahydrodipicolinate + H2O (R10147, EC 4.3.3.7). Catalysed by 4-hydroxy-tetrahydrodipicolinate synthase: dapA (G8J22_02275).
4) (2S,4S)-4-Hydroxy-2,3,4,5-tetrahydrodipicolinate => 2,3,4,5-Tetrahydrodipicolinate. 2,3,4,5-Tetrahydrodipicolinate + NAD+ + H2O <=> (2S,4S)-4-Hydroxy-2,3,4,5-tetrahydrodipicolinate + NADH + H+ (R04198, EC 1.17.1.8). Catalysed by 4-hydroxy-tetrahydrodipicolinate reductase: dapB (G8J22_02274). Alternatively: 2,3,4,5-Tetrahydrodipicolinate + NADP+ + H2O <=> (2S,4S)-4-Hydroxy-2,3,4,5-tetrahydrodipicolinate + NADPH + H+ (R04199, EC 1.17.1.8). Catalysed by 4-hydroxy-tetrahydrodipicolinate reductase: dapB.
5) 2,3,4,5-Tetrahydrodipicolinate => N-Acetyl-L-2-amino-6-oxopimelate. 2,3,4,5-Tetrahydrodipicolinate + Acetyl-CoA + H2O <=> N-Acetyl-L-2-amino-6-oxopimelate + CoA (R04364, EC 2.3.1.89). Catalysed by tetrahydrodipicolinate N-acetyltransferase: dapH_2 (G8J22_02277).
6) N-Acetyl-L-2-amino-6-oxopimelate => N6-Acetyl-LL-2,6-diaminoheptanedioate. N6-Acetyl-LL-2,6-diaminoheptanedioate + 2-Oxoglutarate <=> N-Acetyl-L-2-amino-6-oxopimelate + L-Glutamate (R04467, EC 2.6.1.-). Catalysed by aminotransferase: dapX_1 (G8J22_00093), dapX_2 (G8J22_00105), dapX_3 (G8J22_00211), dapX_4 (G8J22_02273).
7) N6-Acetyl-LL-2,6-diaminoheptanedioate <=> LL-2,6-Diaminoheptanedioate. N6-Acetyl-LL-2,6-diaminoheptanedioate + H2O <=> Acetate + LL-2,6-Diaminoheptanedioate (R02733, EC 3.5.1.47). Catalysed by N-acetyldiaminopimelate deacetylase: G8J22_02276.
8) LL-2,6-Diaminoheptanedioate <=> meso-2,6-Diaminoheptanedioate (R02735, EC 5.1.1.7). Catalysed by diaminopimelate epimerase: dapF (G8J22_02280).
9) meso-2,6-Diaminoheptanedioate => L-Lysine. meso-2,6-Diaminoheptanedioate <=> L-Lysine + CO2 (R00451, EC 4.1.1.20). Catalysed by diaminopimelate decarboxylase: lysA (G8J22_02278).

Lysine biosynthesis, succinyl-DAP pathway, aspartate => lysine (module M00016, partly present):
1) L-Aspartate => 4-Phospho-L-aspartate. Reaction R00480 (yclM_1, yclM_2), as in step 1 of module M00525.
2) 4-Phospho-L-aspartate => L-Aspartate 4-semialdehyde. Reaction R02291 (asd), as in step 2 of module M00525.
3) L-Aspartate 4-semialdehyde => (2S,4S)-4-Hydroxy-2,3,4,5-tetrahydrodipicolinate. Reaction R10147 (dapA), as in step 3 of module M00525.
4) (2S,4S)-4-Hydroxy-2,3,4,5-tetrahydrodipicolinate => 2,3,4,5-Tetrahydrodipicolinate. Reaction R04198 (dapB), as in step 4 of module M00525. Alternatively: Reaction R04199 (dapB), as in step 4 of module M00525.
5) 2,3,4,5-Tetrahydrodipicolinate => N-Succinyl-2-L-amino-6-oxoheptanedioate. Reaction R04365. No gene is listed for this step.
6) N-Succinyl-2-L-amino-6-oxoheptanedioate <=> N-Succinyl-LL-2,6-diaminoheptanedioate. N-Succinyl-LL-2,6-diaminoheptanedioate + 2-Oxoglutarate <=> N-Succinyl-2-L-amino-6-oxoheptanedioate + L-Glutamate (R04475, EC 2.6.1.17). Catalysed by acetylornithine/N-succinyldiaminopimelate aminotransferase: argD (G8J22_02063).
7) N-Succinyl-LL-2,6-diaminoheptanedioate => LL-2,6-Diaminoheptanedioate. N-Succinyl-LL-2,6-diaminoheptanedioate + H2O <=> Succinate + LL-2,6-Diaminoheptanedioate (R02734, EC 3.5.1.18). Catalysed by succinyl-diaminopimelate desuccinylase: dapE_2 (G8J22_01517), dapE_1 (G8J22_00100), G8J22_02208, dapE_3 (G8J22_02473).
8) LL-2,6-Diaminoheptanedioate <=> meso-2,6-Diaminoheptanedioate. Reaction R02735 (dapF), as in step 8 of module M00525.
9) meso-2,6-Diaminoheptanedioate => L-Lysine. Reaction R00451 (lysA), as in step 9 of module M00525.

Further reactions:
  2-Oxoadipate <=> L-2-Aminoadipate. L-2-Aminoadipate + 2-Oxoglutarate <=> 2-Oxoadipate + L-Glutamate (R01939, EC 2.6.1.39). Catalysed by 2-aminoadipate transaminase: lysN (G8J22_02726).
  meso-2,6-Diaminoheptanedioate => UDP-N-acetylmuramoyl-L-alanyl-gamma-D-glutamyl-meso-2,6-diaminopimelate. ATP + UDP-N-acetylmuramoyl-L-alanyl-D-glutamate + meso-2,6-Diaminoheptanedioate <=> ADP + Orthophosphate + UDP-N-acetylmuramoyl-L-alanyl-gamma-D-glutamyl-meso-2,6-diaminopimelate (R02788, EC 6.3.2.13). Catalysed by UDP-N-acetylmuramoyl-L-alanyl-D-glutamate--2,6-diaminopimelate ligase: murE (G8J22_01646).
  UDP-N-acetylmuramoyl-L-alanyl-gamma-D-glutamyl-meso-2,6-diaminopimelate => UDP-N-acetylmuramoyl-L-alanyl-D-glutamyl-6-carboxy-L-lysyl-D-alanyl-D-alanine. ATP + UDP-N-acetylmuramoyl-L-alanyl-gamma-D-glutamyl-meso-2,6-diaminopimelate + D-Alanyl-D-alanine <=> ADP + Orthophosphate + UDP-N-acetylmuramoyl-L-alanyl-D-glutamyl-6-carboxy-L-lysyl-D-alanyl-D-alanine (R04617, EC 6.3.2.10). Catalysed by UDP-N-acetylmuramoyl-tripeptide--D-alanyl-D-alanine ligase: murF (G8J22_01869).
  L-Homoserine <=> L-Aspartate 4-semialdehyde. L-Homoserine + NAD+ <=> L-Aspartate 4-semialdehyde + NADH + H+ (R01773, EC 1.1.1.3). Catalysed by homoserine dehydrogenase: G8J22_02738.
  L-Homoserine <=> L-Aspartate 4-semialdehyde. L-Homoserine + NADP+ <=> L-Aspartate 4-semialdehyde + NADPH + H+ (R01775, EC 1.1.1.3). Catalysed by homoserine dehydrogenase: G8J22_02738.

Modules complete in this genome:
  Lysine biosynthesis, acetyl-DAP pathway, aspartate => lysine (M00525)
